Propanoyl-CoA degradation in Fasciola hepatica

Class: Metabolic intermediate metabolism. Proteins placed by automatic annotation (unreviewed entries).

Other members. Genes: D915_001718 (A0A4E0S3G7)
